Amino acid metabolism > biosynthesis > pyruvate family > alanine
Panicum hallii, MapMan bin assignment (PLAZA 5.0)

Identifier: 4.1.3.1
Parent bin: Amino acid metabolism > biosynthesis > pyruvate family
Child terms with annotated genes: Amino acid metabolism > biosynthesis > pyruvate family > alanine > alanine aminotransferase (4)

Amino acid metabolism > biosynthesis > pyruvate family > alanine > alanine aminotransferase (4):
- Pahal.2G447600
- Pahal.2G274200
- Pahal.9G291900
- Pahal.9G291800
